Lysine metabolism in Chryseobacterium hispalense DSM 25574
Subsystem of EMBL GEMs Chryseobacterium hispalense DSM 25574, a genome-scale metabolic model of Chryseobacterium hispalense DSM 25574. It holds 16 reactions and 8 genes.
The model file names no subsystems; reactions are grouped by the subsystem or pathway that their identifiers have in BiGG, VMH, KEGG or MetaCyc, so a group may be only a fragment of its pathway.

1. Lysine oxygenase (LYSMO), EC 1.13.12.2
   L-Lysine + O2 → CO2 + H+ + H2O + 5-Aminopentanamide  (cytosol)

2. APENTAMAH, EC 3.5.1.30
   H2O + 5-Aminopentanamide → 5-Aminopentanoate + Ammonia  (cytosol)
   Genes: WP_029298235.1

3. 5-aminopentanoate:2-oxoglutarate aminotransferase (APTNAT), EC 2.6.1.48
   2-Oxoglutarate + 5-Aminopentanoate ⇌ L-Glutamate + 5-Oxopentanoate  (cytosol)

4. 2 aminoadipate transaminase (AATA), EC 2.6.1.39
   L-Glutamate + 2 Oxoadipate ⇌ 2-Oxoglutarate + L 2 Aminoadipate  (cytosol)

5. D Lysine2 oxoglutarate aminotransferase (DLYSOXGAT)
   2-Oxoglutarate + D-Lysine ⇌ D-Glutamate + 6-Amino-2-oxohexanoate  (cytosol)

6. PPD2CSPp spontaneous cyclization reaction (AOXHEXCYCL)
   6-Amino-2-oxohexanoate ⇌ H2O + Delta1-Piperideine-2-carboxylate  (cytosol)

7. L PipecolateNADP 2 oxidoreductase (1PPDCRc), EC 1.5.1.21
   H+ + NADPH + Delta1-Piperideine-2-carboxylate → NADP+ + L-Pipecolate  (cytosol)

8. L Pipecolateoxygen 1 6 oxidoreductase (LPCOXc), EC 1.5.3.7
   O2 + L-Pipecolate → H+ + Hydrogen peroxide + 2,3,4,5-Tetrahydropyridine-2-carboxylate  (cytosol)

9. AAPSAS (AADSACYCL), EC 1.2.1.31, 1.4.1.18
   H+ + H2O + 2,3,4,5-Tetrahydropyridine-2-carboxylate ⇌ L 2 Aminoadipate 6 semialdehyde  (cytosol)

10. L-aminoadipate-semialdehyde dehydrogenase (NADH) (AASAD3), EC 1.2.1.31
   H2O + NAD+ + L 2 Aminoadipate 6 semialdehyde → 2 H+ + NADH + L 2 Aminoadipate  (cytosol)
   Genes: WP_029293224.1

11. Glutarate-semialdehyde:NAD+ oxidoreductase (OXPTNDH), EC 1.2.1.20
   H2O + NAD+ + 5-Oxopentanoate → 2 H+ + NADH + Glutarate  (cytosol)
   Genes: WP_029295183.1 or WP_029295528.1

12. Glutaryl-CoA synthetase (GLCOAS), EC 6.2.1.6
   ATP + CoA + Glutarate → ADP + Phosphate + Glutaryl-CoA  (cytosol)
   Genes: WP_029294782.1

13. Glutaryl-CoA dehydrogenase (citosol) (GLUTCOADHc), EC 1.3.99.7
   FAD + H+ + Glutaryl-CoA → Crotonoyl-CoA + CO2 + FADH2  (cytosol)
   Genes: WP_029292974.1

14. Lysine racemase (LYSRC), EC 5.1.1.9
   L-Lysine ⇌ D-Lysine  (cytosol)

15. 2 Oxoadipatelipoamde 2 oxidoreductase decarboxylating and acceptor succinylating (OXOADLR), EC 1.2.4.2
   H+ + 2 Oxoadipate + Lipoamide → CO2 + S-Glutaryldihydrolipoamide  (cytosol)
   Genes: WP_029293509.1

16. Glutaryl CoAdihydrolipoamide S succinyltransferase (GLCOASYNT), EC 2.3.1.61
   CoA + S-Glutaryldihydrolipoamide → Dihydrolipoamide + Glutaryl-CoA  (cytosol)
   Genes: WP_029293510.1